Organism: Aquilegia oxysepala
Source: MapMan bin assignment (PLAZA 5.0)

Genes assigned to this bin (2):
- Aqoxy2G03154
- Aqoxy6G02821

MapMan bin: Nutrient uptake > metal homeostasis > copper > regulation > copper homeostasis co-regulator (KIN17)
Identifier: 25.4.3.1.2
Parent bin: Nutrient uptake > metal homeostasis > copper > regulation
